# PGSC0003DMG400000419 targets

Organism: Solanum tuberosum
Source: PlantRegMap
Method: promoter motif matches that lie in conserved elements or pass the FunTFBS conservation filter

Targets with a functional binding site (FunTFBS) (3):
PGSC0003DMG400010517, PGSC0003DMG400032217, PGSC0003DMG401022274

Targets with a motif in a conserved element (58):
PGSC0003DMG400001502, PGSC0003DMG400002085, PGSC0003DMG400003064, PGSC0003DMG400004911, PGSC0003DMG400007243, PGSC0003DMG400009397, PGSC0003DMG400010227, PGSC0003DMG400010321, PGSC0003DMG400010675, PGSC0003DMG400010840, PGSC0003DMG400010902, PGSC0003DMG400011271, PGSC0003DMG400012288, PGSC0003DMG400012776, PGSC0003DMG400012786, PGSC0003DMG400013516, PGSC0003DMG400015492, PGSC0003DMG400015658, PGSC0003DMG400015705, PGSC0003DMG400016410, PGSC0003DMG400016431, PGSC0003DMG400016941, PGSC0003DMG400019439, PGSC0003DMG400020314, PGSC0003DMG400021848,
PGSC0003DMG400022485, PGSC0003DMG400023362, PGSC0003DMG400023570, PGSC0003DMG400023690, PGSC0003DMG400025909, PGSC0003DMG400026382, PGSC0003DMG400026431, PGSC0003DMG400027544, PGSC0003DMG400028229, PGSC0003DMG400028451, PGSC0003DMG400029124, PGSC0003DMG400029466, PGSC0003DMG400029492, PGSC0003DMG400029552, PGSC0003DMG400030088, PGSC0003DMG400032787, PGSC0003DMG400033645, PGSC0003DMG400037371, PGSC0003DMG400037723, PGSC0003DMG400038162, PGSC0003DMG400038374, PGSC0003DMG400040786, PGSC0003DMG400046849, PGSC0003DMG401017953, PGSC0003DMG401024031,
PGSC0003DMG401031237, PGSC0003DMG402002654, PGSC0003DMG402003899, PGSC0003DMG402018740, PGSC0003DMG402021419, PGSC0003DMG402030350, PGSC0003DMG402030866, PGSC0003DMG403017663
